UMP biosynthesis via de novo pathway in Pseudodesulfovibrio cashew

Class: Pyrimidine metabolism. Proteins placed by automatic annotation (unreviewed entries).

Sub-pathway: (S)-dihydroorotate from bicarbonate
Step 1 of 3: carbamoyl-phosphate synthase (glutamine-hydrolyzing) (EC 6.3.5.5); glutaminase (EC 3.5.1.2). Genes: carA (GM415_11560, A0A6I6JLZ9)
  hydrogencarbonate + L-glutamine + 2 ATP + H2O = carbamoyl phosphate + L-glutamate + 2 ADP + phosphate + 2 H(+) [RHEA:18633]
  L-glutamine + H2O = L-glutamate + NH4(+) [RHEA:15889]
Step 1 of 3: carbamoyl-phosphate synthase (glutamine-hydrolyzing) (EC 6.3.5.5); carbamoyl-phosphate synthase (ammonia) (EC 6.3.4.16). Genes: carB (GM415_10745, A0A6I6JJV1)
  hydrogencarbonate + L-glutamine + 2 ATP + H2O = carbamoyl phosphate + L-glutamate + 2 ADP + phosphate + 2 H(+) [RHEA:18633]
  hydrogencarbonate + NH4(+) + 2 ATP = carbamoyl phosphate + 2 ADP + phosphate + 2 H(+) [RHEA:18029]
Step 2 of 3: aspartate carbamoyltransferase (EC 2.1.3.2). Genes: pyrB (GM415_04360, A0A6I6J9Q8)
  carbamoyl phosphate + L-aspartate = N-carbamoyl-L-aspartate + phosphate + H(+) [RHEA:20013]
Step 3 of 3: dihydroorotase (EC 3.5.2.3). Genes: pyrC (GM415_04365, A0A6I6J983)
  (S)-dihydroorotate + H2O = N-carbamoyl-L-aspartate + H(+) [RHEA:24296]

Sub-pathway: UMP from orotate
Step 1 of 2: orotate phosphoribosyltransferase (EC 2.4.2.10). Genes: pyrE (GM415_01645, A0A6I6JEP5)
  orotidine 5'-phosphate + diphosphate = orotate + 5-phospho-alpha-D-ribose 1-diphosphate [RHEA:10380]
Step 2 of 2: orotidine-5'-phosphate decarboxylase (EC 4.1.1.23). Genes: pyrF (GM415_11435, A0A6I6JI22)
  orotidine 5'-phosphate + H(+) = UMP + CO2 [RHEA:11596]

Not placed at a step:
Member. Genes: pyrD (GM415_10790, A0A6I6JHT3)
  (S)-dihydroorotate + A = orotate + AH2 [RHEA:18073]
